seleno-amino acid detoxification and volatilization I in Enterocloster clostridioformis
Subsystem of YL32 (AGStecher/OMM12-Resource), a genome-scale metabolic model of Enterocloster clostridioformis. It holds 4 reactions and 3 genes.

reaction | equation | compartment | EC | gene rule | PMID
L-methionine methanethiol-lyase (deaminating;2-oxobutanoate-forming) | H2O + L-Methionine -> NH3 + MTTL + 2-Oxobutyrate | cytosol | 4.4.1.11 | QQQ98225_1 or QQR00340_1 or QQR01681_1 | -
Selenomethionine methanethiol-lyase (deaminating) | H2O + Selenomethionine <-> NH3 + 2-Oxobutyrate + Methaneselenol | cytosol | 4.4.1.11 | QQQ98225_1 or QQR00340_1 or QQR01681_1 | -
L-methionine methanethiol-lyase | L-Methionine <-> MTTL + 2-Aminobut-2-enoate | cytosol | 4.4.1.11 | QQQ98225_1 or QQR00340_1 or QQR01681_1 | -
2-Aminobut-2-enoate aminohydrolase (spontaneous) | H2O + 2-Aminobut-2-enoate -> NH3 + 2-Oxobutyrate | cytosol | 4.4.1.2 | QQQ98225_1 or QQR00340_1 or QQR01681_1 | -